Gut microbiome atlas model msp_0612: Streptomycin biosynthesis
Organism: unclassified Oscillospiraceae (metagenomic species pangenome msp_0612)
4 reactions.
The model file names no subsystems; reactions are grouped by the subsystem or pathway that their identifiers have in BiGG, VMH, KEGG or MetaCyc, so a group may be only a fragment of its pathway.

reaction | equation | compartment | EC | gene rule | PMID
ATP:D-glucose 6-phosphotransferase | ATP + D-Glucose → ADP + D-glucose-6-phosphate | cytosol | 2.7.1.1, 2.7.1.2 | - | -
myo-Inositol:NAD+ 2-oxidoreductase | NADH + H+ + 2-Inosose → NAD + L-Inositol | cytosol | 1.1.1.18 | - | -
1D-myo-Inositol 3-phosphate phosphahydrolase | H2O + Inositol 3-phosphate → Phosphate + H+ + L-Inositol | cytosol | 3.1.3.25 | - | -
dTTP:alpha-D-glucose-1-phosphate thymidylyltransferase | Glucose-1-phosphate + TTP ⇌ PPi + dTDPglucose | cytosol | 2.7.7.24, 2.7.7.33 | - | -